Chorismate biosynthesis in Pantoea wallisii

Class: Metabolic intermediate biosynthesis. Proteins placed by automatic annotation (unreviewed entries).

Sub-pathway: chorismate from D-erythrose 4-phosphate and phosphoenolpyruvate
Step 1 of 7: 3-deoxy-7-phosphoheptulonate synthase (EC 2.5.1.54). Genes: HA48_19725 (A0A1X1CXD7), HA48_19185 (A0A1X1CYS7), HA48_06325 (A0A1X1DBI2)
  D-erythrose 4-phosphate + phosphoenolpyruvate + H2O = 7-phospho-2-dehydro-3-deoxy-D-arabino-heptonate + phosphate [RHEA:14717]
Step 2 of 7: 3-dehydroquinate synthase (EC 4.2.3.4). Genes: aroB (HA48_09320, A0A1X1D9Z6)
  7-phospho-2-dehydro-3-deoxy-D-arabino-heptonate = 3-dehydroquinate + phosphate [RHEA:21968]
Step 3 of 7: 3-dehydroquinate dehydratase (EC 4.2.1.10). Genes: aroQ (HA48_15185, A0A1X1D6K7)
  3-dehydroquinate = 3-dehydroshikimate + H2O [RHEA:21096]
Step 4 of 7: shikimate dehydrogenase (NADP(+)) (EC 1.1.1.25). Genes: aroE (HA48_18390, A0A1X1D0S3)
  shikimate + NADP(+) = 3-dehydroshikimate + NADPH + H(+) [RHEA:17737]
Step 5 of 7: shikimate kinase (EC 2.7.1.71). Genes: aroK (HA48_10870, A0A1X1D961), aroK (HA48_09315, A0A1X1DAH8)
  shikimate + ATP = 3-phosphoshikimate + ADP + H(+) [RHEA:13121]
Step 6 of 7: 3-phosphoshikimate 1-carboxyvinyltransferase (EC 2.5.1.19). Genes: aroA (HA48_02005, A0A1X1DE50)
  3-phosphoshikimate + phosphoenolpyruvate = 5-O-(1-carboxyvinyl)-3-phosphoshikimate + phosphate [RHEA:21256]
Step 7 of 7: chorismate synthase (EC 4.2.3.5). Genes: aroC (HA48_16485, A0A1X1D3P0)
  5-O-(1-carboxyvinyl)-3-phosphoshikimate = chorismate + phosphate [RHEA:21020]
